CMP-3-deoxy-D-manno-octulosonate biosynthesis in Silvibacterium dinghuense

Class: Nucleotide-sugar biosynthesis. Proteins placed by automatic annotation (unreviewed entries).

Sub-pathway: CMP-3-deoxy-D-manno-octulosonate from 3-deoxy-D-manno-octulosonate and CTP
Step 1 of 1: 3-deoxy-manno-octulosonate cytidylyltransferase (EC 2.7.7.38). Genes: kdsB (ESZ00_13825, A0A4V1NVH4)
  3-deoxy-alpha-D-manno-oct-2-ulosonate + CTP = CMP-3-deoxy-beta-D-manno-octulosonate + diphosphate [RHEA:23448]
